Organism: Glycine max
Source: PlantRegMap
Method: promoter scan with the factor's binding motif, no further support

Genes with the motif in their promoter (979):
Glyma.01G004800, Glyma.01G007600, Glyma.01G026200, Glyma.01G027400, Glyma.01G030900, Glyma.01G042900, Glyma.01G058600, Glyma.01G059100, Glyma.01G070900, Glyma.01G076700, Glyma.01G085500, Glyma.01G091500, Glyma.01G098300, Glyma.01G107600, Glyma.01G114900, Glyma.01G126200, Glyma.01G126600, Glyma.01G139100, Glyma.01G141100, Glyma.01G144100, Glyma.01G146000, Glyma.01G165800, Glyma.01G167100, Glyma.01G168800, Glyma.01G175300,
Glyma.01G175400, Glyma.01G176800, Glyma.01G177900, Glyma.01G178100, Glyma.01G180900, Glyma.01G183200, Glyma.01G194300, Glyma.01G199700, Glyma.01G213400, Glyma.01G218200, Glyma.01G220300, Glyma.01G232000, Glyma.01G234300, Glyma.01G236200, Glyma.01G236700, Glyma.01G237000, Glyma.01G241000, Glyma.01G244000, Glyma.02G004500, Glyma.02G007000, Glyma.02G009500, Glyma.02G018500, Glyma.02G024600, Glyma.02G024800, Glyma.02G031900,
Glyma.02G053000, Glyma.02G059100, Glyma.02G067500, Glyma.02G076900, Glyma.02G077000, Glyma.02G078600, Glyma.02G084200, Glyma.02G086900, Glyma.02G089500, Glyma.02G092500, Glyma.02G104100, Glyma.02G105700, Glyma.02G120400, Glyma.02G126200, Glyma.02G126700, Glyma.02G127000, Glyma.02G132500, Glyma.02G133200, Glyma.02G155300, Glyma.02G162800, Glyma.02G163600, Glyma.02G165600, Glyma.02G168000, Glyma.02G177600, Glyma.02G179400,
Glyma.02G181100, Glyma.02G184300, Glyma.02G186100, Glyma.02G187500, Glyma.02G191300, Glyma.02G210300, Glyma.02G216000, Glyma.02G216300, Glyma.02G219200, Glyma.02G221700, Glyma.02G225200, Glyma.02G236400, Glyma.02G250700, Glyma.02G252600, Glyma.02G280100, Glyma.02G287500, Glyma.02G289600, Glyma.02G293600, Glyma.02G295100, Glyma.02G296000, Glyma.02G299700, Glyma.02G307000, Glyma.03G001800, Glyma.03G007100, Glyma.03G007400,
Glyma.03G016200, Glyma.03G016400, Glyma.03G020300, Glyma.03G020400, Glyma.03G021600, Glyma.03G025400, Glyma.03G032300, Glyma.03G042500, Glyma.03G046000, Glyma.03G049000, Glyma.03G053600, Glyma.03G055600, Glyma.03G069900, Glyma.03G082700, Glyma.03G090200, Glyma.03G090500, Glyma.03G115900, Glyma.03G118300, Glyma.03G122600, Glyma.03G133200, Glyma.03G149900, Glyma.03G150700, Glyma.03G154600, Glyma.03G157700, Glyma.03G166400,
Glyma.03G168100, Glyma.03G172600, Glyma.03G182400, Glyma.03G185300, Glyma.03G187700, Glyma.03G203400, Glyma.03G217400, Glyma.03G218200, Glyma.03G219200, Glyma.03G220400, Glyma.03G220900, Glyma.03G231000, Glyma.03G232400, Glyma.03G242500, Glyma.03G243700, Glyma.03G248500, Glyma.03G257100, Glyma.04G000900, Glyma.04G012000, Glyma.04G014100, Glyma.04G017200, Glyma.04G021900, Glyma.04G030800, Glyma.04G040800, Glyma.04G050400,
Glyma.04G054400, Glyma.04G058500, Glyma.04G060100, Glyma.04G060700, Glyma.04G067600, Glyma.04G074500, Glyma.04G081600, Glyma.04G091300, Glyma.04G095900, Glyma.04G101300, Glyma.04G101400, Glyma.04G104300, Glyma.04G113900, Glyma.04G115000, Glyma.04G125900, Glyma.04G131600, Glyma.04G147200, Glyma.04G160800, Glyma.04G166800, Glyma.04G167100, Glyma.04G184200, Glyma.04G195300, Glyma.04G198700, Glyma.04G199600, Glyma.04G213900,
Glyma.04G214300, Glyma.04G225700, Glyma.04G227600, Glyma.04G231900, Glyma.04G240900, Glyma.05G014500, Glyma.05G014900, Glyma.05G021300, Glyma.05G021900, Glyma.05G032800, Glyma.05G033500, Glyma.05G034300, Glyma.05G036100, Glyma.05G041900, Glyma.05G042200, Glyma.05G051500, Glyma.05G052400, Glyma.05G067900, Glyma.05G077100, Glyma.05G078100, Glyma.05G079700, Glyma.05G084200, Glyma.05G085000, Glyma.05G086800, Glyma.05G087600,
Glyma.05G091100, Glyma.05G094600, Glyma.05G116300, Glyma.05G123100, Glyma.05G125200, Glyma.05G129300, Glyma.05G135500, Glyma.05G139500, Glyma.05G144900, Glyma.05G146600, Glyma.05G148700, Glyma.05G167000, Glyma.05G167300, Glyma.05G168200, Glyma.05G169000, Glyma.05G178700, Glyma.05G193200, Glyma.05G202500, Glyma.05G206300, Glyma.05G208100, Glyma.05G215900, Glyma.05G231000, Glyma.05G246200, Glyma.06G003700, Glyma.06G005500,
Glyma.06G008200, Glyma.06G013900, Glyma.06G014000, Glyma.06G017600, Glyma.06G019500, Glyma.06G021600, Glyma.06G036000, Glyma.06G036100, Glyma.06G039000, Glyma.06G043200, Glyma.06G045400, Glyma.06G053800, Glyma.06G055900, Glyma.06G059300, Glyma.06G061500, Glyma.06G066100, Glyma.06G074100, Glyma.06G076500, Glyma.06G090000, Glyma.06G098100, Glyma.06G103100, Glyma.06G103400, Glyma.06G112100, Glyma.06G117400, Glyma.06G118600,
Glyma.06G122500, Glyma.06G122800, Glyma.06G127300, Glyma.06G134000, Glyma.06G141600, Glyma.06G149700, Glyma.06G158900, Glyma.06G161100, Glyma.06G166700, Glyma.06G169200, Glyma.06G186300, Glyma.06G188900, Glyma.06G192300, Glyma.06G196200, Glyma.06G200300, Glyma.06G208800, Glyma.06G209700, Glyma.06G213800, Glyma.06G215000, Glyma.06G217300, Glyma.06G219800, Glyma.06G228600, Glyma.06G231000, Glyma.06G231400, Glyma.06G247300,
Glyma.06G249700, Glyma.06G251700, Glyma.06G251800, Glyma.06G253100, Glyma.06G261100, Glyma.06G265800, Glyma.06G266400, Glyma.06G268500, Glyma.06G268600, Glyma.06G274900, Glyma.06G289200, Glyma.06G298400, Glyma.06G307600, Glyma.06G309700, Glyma.06G309800, Glyma.06G309900, Glyma.06G312700, Glyma.06G315100, Glyma.06G325200, Glyma.07G000200, Glyma.07G005700, Glyma.07G008800, Glyma.07G017600, Glyma.07G026800, Glyma.07G032800,
Glyma.07G034700, Glyma.07G035100, Glyma.07G036000, Glyma.07G037100, Glyma.07G040700, Glyma.07G042000, Glyma.07G043700, Glyma.07G055500, Glyma.07G065500, Glyma.07G066300, Glyma.07G070400, Glyma.07G076200, Glyma.07G076400, Glyma.07G076700, Glyma.07G079900, Glyma.07G083200, Glyma.07G083400, Glyma.07G089800, Glyma.07G091900, Glyma.07G093000, Glyma.07G094900, Glyma.07G095500, Glyma.07G095600, Glyma.07G097500, Glyma.07G098100,
Glyma.07G098300, Glyma.07G108200, Glyma.07G108400, Glyma.07G127500, Glyma.07G127600, Glyma.07G138100, Glyma.07G141300, Glyma.07G143900, Glyma.07G157400, Glyma.07G165800, Glyma.07G170200, Glyma.07G173600, Glyma.07G177600, Glyma.07G178700, Glyma.07G179300, Glyma.07G188800, Glyma.07G189400, Glyma.07G193800, Glyma.07G194300, Glyma.07G195000, Glyma.07G199500, Glyma.07G204100, Glyma.07G207800, Glyma.07G210300, Glyma.07G210800,
Glyma.07G212800, Glyma.07G213200, Glyma.07G221800, Glyma.07G223100, Glyma.07G224900, Glyma.07G225200, Glyma.07G233900, Glyma.07G255300, Glyma.07G256100, Glyma.07G258300, Glyma.07G260600, Glyma.07G262300, Glyma.07G262400, Glyma.08G002000, Glyma.08G009800, Glyma.08G013500, Glyma.08G014800, Glyma.08G026800, Glyma.08G031300, Glyma.08G038500, Glyma.08G059800, Glyma.08G064200, Glyma.08G077500, Glyma.08G081800, Glyma.08G084000,
Glyma.08G090500, Glyma.08G094400, Glyma.08G094800, Glyma.08G105400, Glyma.08G109500, Glyma.08G114400, Glyma.08G114500, Glyma.08G115500, Glyma.08G116400, Glyma.08G119000, Glyma.08G119200, Glyma.08G123300, Glyma.08G126200, Glyma.08G126600, Glyma.08G132100, Glyma.08G149300, Glyma.08G154100, Glyma.08G156500, Glyma.08G160600, Glyma.08G163600, Glyma.08G192600, Glyma.08G198600, Glyma.08G202800, Glyma.08G214900, Glyma.08G217900,
Glyma.08G228200, Glyma.08G228500, Glyma.08G228600, Glyma.08G228800, Glyma.08G234400, Glyma.08G249600, Glyma.08G252500, Glyma.08G256300, Glyma.08G264700, Glyma.08G265100, Glyma.08G267700, Glyma.08G275600, Glyma.08G278000, Glyma.08G278100, Glyma.08G283300, Glyma.08G297700, Glyma.08G301700, Glyma.08G301900, Glyma.08G307800, Glyma.08G313800, Glyma.08G314500, Glyma.08G320100, Glyma.08G321600, Glyma.08G326400, Glyma.08G328700,
Glyma.08G342200, Glyma.08G352100, Glyma.08G352300, Glyma.08G359900, Glyma.08G364700, Glyma.08G367100, Glyma.09G003800, Glyma.09G011400, Glyma.09G013200, Glyma.09G014000, Glyma.09G016400, Glyma.09G035300, Glyma.09G039600, Glyma.09G039900, Glyma.09G040800, Glyma.09G051600, Glyma.09G063400, Glyma.09G065600, Glyma.09G077500, Glyma.09G081200, Glyma.09G082400, Glyma.09G090200, Glyma.09G099200, Glyma.09G107900, Glyma.09G143600,
Glyma.09G146600, Glyma.09G148300, Glyma.09G165700, Glyma.09G179800, Glyma.09G182300, Glyma.09G194500, Glyma.09G197400, Glyma.09G199300, Glyma.09G200100, Glyma.09G201100, Glyma.09G209500, Glyma.09G212000, Glyma.09G223500, Glyma.09G228000, Glyma.09G231800, Glyma.09G233100, Glyma.09G237100, Glyma.09G239600, Glyma.09G241400, Glyma.09G249600, Glyma.09G251000, Glyma.09G252300, Glyma.09G254800, Glyma.09G266100, Glyma.09G266700,
Glyma.09G266900, Glyma.09G280700, Glyma.10G003200, Glyma.10G003600, Glyma.10G010100, Glyma.10G017200, Glyma.10G021200, Glyma.10G025600, Glyma.10G036900, Glyma.10G045200, Glyma.10G045300, Glyma.10G045400, Glyma.10G046900, Glyma.10G047700, Glyma.10G048600, Glyma.10G066700, Glyma.10G067700, Glyma.10G082700, Glyma.10G086500, Glyma.10G091000, Glyma.10G095300, Glyma.10G096100, Glyma.10G099600, Glyma.10G104300, Glyma.10G107700,
Glyma.10G109700, Glyma.10G114400, Glyma.10G115200, Glyma.10G115300, Glyma.10G115400, Glyma.10G115500, Glyma.10G115700, Glyma.10G115900, Glyma.10G116200, Glyma.10G120100, Glyma.10G121000, Glyma.10G121300, Glyma.10G122800, Glyma.10G123800, Glyma.10G128000, Glyma.10G128100, Glyma.10G134500, Glyma.10G162800, Glyma.10G169800, Glyma.10G172300, Glyma.10G172600, Glyma.10G182400, Glyma.10G186900, Glyma.10G188400, Glyma.10G199800,
Glyma.10G205500, Glyma.10G209400, Glyma.10G215700, Glyma.10G217400, Glyma.10G219800, Glyma.10G224100, Glyma.10G224200, Glyma.10G224600, Glyma.10G226500, Glyma.10G230600, Glyma.10G231100, Glyma.10G233500, Glyma.10G234700, Glyma.10G250400, Glyma.10G252700, Glyma.10G269800, Glyma.10G281700, Glyma.11G004800, Glyma.11G006700, Glyma.11G022900, Glyma.11G025000, Glyma.11G028500, Glyma.11G033700, Glyma.11G036400, Glyma.11G043900,
Glyma.11G047000, Glyma.11G050100, Glyma.11G051800, Glyma.11G067500, Glyma.11G068100, Glyma.11G070700, Glyma.11G074000, Glyma.11G079000, Glyma.11G091000, Glyma.11G093100, Glyma.11G109500, Glyma.11G125900, Glyma.11G129700, Glyma.11G129800, Glyma.11G136800, Glyma.11G143000, Glyma.11G143400, Glyma.11G143500, Glyma.11G148900, Glyma.11G149500, Glyma.11G153100, Glyma.11G172100, Glyma.11G173600, Glyma.11G175500, Glyma.11G177000,
Glyma.11G198700, Glyma.11G199900, Glyma.11G202700, Glyma.11G203400, Glyma.11G230100, Glyma.11G230300, Glyma.11G246900, Glyma.12G018400, Glyma.12G026500, Glyma.12G031400, Glyma.12G051400, Glyma.12G055900, Glyma.12G063200, Glyma.12G066600, Glyma.12G075200, Glyma.12G076500, Glyma.12G080200, Glyma.12G081700, Glyma.12G082000, Glyma.12G100500, Glyma.12G104100, Glyma.12G104700, Glyma.12G105700, Glyma.12G113900, Glyma.12G117800,
Glyma.12G127500, Glyma.12G129500, Glyma.12G130200, Glyma.12G136200, Glyma.12G140300, Glyma.12G146000, Glyma.12G159600, Glyma.12G159700, Glyma.12G176300, Glyma.12G205600, Glyma.12G209600, Glyma.12G210400, Glyma.12G229800, Glyma.13G002500, Glyma.13G028100, Glyma.13G028300, Glyma.13G043000, Glyma.13G043600, Glyma.13G047600, Glyma.13G049500, Glyma.13G056100, Glyma.13G057100, Glyma.13G057400, Glyma.13G061600, Glyma.13G067300,
Glyma.13G069800, Glyma.13G076500, Glyma.13G088900, Glyma.13G092400, Glyma.13G102200, Glyma.13G117900, Glyma.13G118000, Glyma.13G120600, Glyma.13G123300, Glyma.13G129200, Glyma.13G132600, Glyma.13G132800, Glyma.13G133000, Glyma.13G133100, Glyma.13G135100, Glyma.13G144400, Glyma.13G151800, Glyma.13G167800, Glyma.13G169600, Glyma.13G181300, Glyma.13G181500, Glyma.13G185600, Glyma.13G186100, Glyma.13G192900, Glyma.13G199000,
Glyma.13G204000, Glyma.13G206900, Glyma.13G222000, Glyma.13G223100, Glyma.13G226300, Glyma.13G245200, Glyma.13G264300, Glyma.13G265300, Glyma.13G281400, Glyma.13G291700, Glyma.13G296900, Glyma.13G305800, Glyma.13G310000, Glyma.13G340500, Glyma.13G347700, Glyma.13G362600, Glyma.13G362900, Glyma.13G367800, Glyma.13G367900, Glyma.13G371400, Glyma.14G000800, Glyma.14G009100, Glyma.14G030700, Glyma.14G034700, Glyma.14G045100,
Glyma.14G052700, Glyma.14G053200, Glyma.14G054300, Glyma.14G054400, Glyma.14G070800, Glyma.14G074800, Glyma.14G074900, Glyma.14G076600, Glyma.14G082200, Glyma.14G086500, Glyma.14G091100, Glyma.14G095300, Glyma.14G104300, Glyma.14G104800, Glyma.14G108300, Glyma.14G108700, Glyma.14G114700, Glyma.14G115700, Glyma.14G118500, Glyma.14G126100, Glyma.14G138300, Glyma.14G138900, Glyma.14G141300, Glyma.14G142300, Glyma.14G159200,
Glyma.14G165500, Glyma.14G167100, Glyma.14G177800, Glyma.14G181000, Glyma.14G190700, Glyma.14G198400, Glyma.14G199800, Glyma.14G203800, Glyma.14G205800, Glyma.14G208100, Glyma.14G216900, Glyma.15G009100, Glyma.15G030400, Glyma.15G031600, Glyma.15G033600, Glyma.15G037400, Glyma.15G053600, Glyma.15G054500, Glyma.15G057800, Glyma.15G067700, Glyma.15G085000, Glyma.15G086800, Glyma.15G095000, Glyma.15G110500, Glyma.15G124900,
Glyma.15G131000, Glyma.15G133200, Glyma.15G137100, Glyma.15G164900, Glyma.15G171300, Glyma.15G171800, Glyma.15G176100, Glyma.15G185300, Glyma.15G202200, Glyma.15G204200, Glyma.15G206200, Glyma.15G212500, Glyma.15G215400, Glyma.15G220000, Glyma.15G220300, Glyma.15G223800, Glyma.15G226200, Glyma.15G227400, Glyma.15G227900, Glyma.15G228600, Glyma.15G241200, Glyma.15G247900, Glyma.15G268400, Glyma.15G269400, Glyma.15G277100,
Glyma.16G004500, Glyma.16G007900, Glyma.16G011400, Glyma.16G019000, Glyma.16G019100, Glyma.16G027000, Glyma.16G031600, Glyma.16G033700, Glyma.16G034500, Glyma.16G037400, Glyma.16G037900, Glyma.16G039300, Glyma.16G040600, Glyma.16G045200, Glyma.16G050600, Glyma.16G052700, Glyma.16G054100, Glyma.16G061700, Glyma.16G063800, Glyma.16G064400, Glyma.16G064700, Glyma.16G064800, Glyma.16G072600, Glyma.16G078900, Glyma.16G081800,
Glyma.16G082100, Glyma.16G096400, Glyma.16G101300, Glyma.16G107800, Glyma.16G109700, Glyma.16G121300, Glyma.16G127600, Glyma.16G132600, Glyma.16G141100, Glyma.16G143700, Glyma.16G144400, Glyma.16G147700, Glyma.16G149200, Glyma.16G161000, Glyma.16G171300, Glyma.16G177900, Glyma.16G197400, Glyma.16G200000, Glyma.16G208200, Glyma.16G210200, Glyma.16G211200, Glyma.16G212100, Glyma.16G212200, Glyma.16G214000, Glyma.17G007000,
Glyma.17G009300, Glyma.17G013400, Glyma.17G015800, Glyma.17G031100, Glyma.17G038500, Glyma.17G051500, Glyma.17G054600, Glyma.17G057600, Glyma.17G057700, Glyma.17G063700, Glyma.17G070000, Glyma.17G070100, Glyma.17G074100, Glyma.17G103500, Glyma.17G118400, Glyma.17G135900, Glyma.17G137500, Glyma.17G148700, Glyma.17G157200, Glyma.17G176100, Glyma.17G177400, Glyma.17G192000, Glyma.17G195600, Glyma.17G206100, Glyma.17G207900,
Glyma.17G214100, Glyma.17G214200, Glyma.17G214400, Glyma.17G214500, Glyma.17G214600, Glyma.17G214700, Glyma.17G214900, Glyma.17G215000, Glyma.17G233400, Glyma.17G249200, Glyma.17G250100, Glyma.17G261900, Glyma.18G002000, Glyma.18G006500, Glyma.18G027100, Glyma.18G034100, Glyma.18G039700, Glyma.18G043400, Glyma.18G044100, Glyma.18G046300, Glyma.18G047000, Glyma.18G048200, Glyma.18G052800, Glyma.18G056800, Glyma.18G061600,
Glyma.18G061900, Glyma.18G085100, Glyma.18G085200, Glyma.18G086700, Glyma.18G088500, Glyma.18G088800, Glyma.18G089000, Glyma.18G090700, Glyma.18G093300, Glyma.18G093600, Glyma.18G093900, Glyma.18G109900, Glyma.18G116900, Glyma.18G118400, Glyma.18G130300, Glyma.18G133100, Glyma.18G135900, Glyma.18G137000, Glyma.18G152600, Glyma.18G155000, Glyma.18G173800, Glyma.18G180600, Glyma.18G188500, Glyma.18G199200, Glyma.18G204500,
Glyma.18G204600, Glyma.18G212800, Glyma.18G219200, Glyma.18G219700, Glyma.18G223900, Glyma.18G233500, Glyma.18G252200, Glyma.18G254300, Glyma.18G254800, Glyma.18G260400, Glyma.18G270600, Glyma.18G271000, Glyma.18G271500, Glyma.18G275100, Glyma.18G277700, Glyma.18G280300, Glyma.18G281700, Glyma.18G293900, Glyma.18G297500, Glyma.18G298300, Glyma.19G013900, Glyma.19G017100, Glyma.19G019500, Glyma.19G025800, Glyma.19G053500,
Glyma.19G053700, Glyma.19G073600, Glyma.19G076300, Glyma.19G076700, Glyma.19G080500, Glyma.19G082300, Glyma.19G086800, Glyma.19G087800, Glyma.19G088400, Glyma.19G100100, Glyma.19G107200, Glyma.19G118700, Glyma.19G131700, Glyma.19G136100, Glyma.19G138800, Glyma.19G140600, Glyma.19G141100, Glyma.19G153000, Glyma.19G164300, Glyma.19G175200, Glyma.19G179100, Glyma.19G185800, Glyma.19G197500, Glyma.19G208500, Glyma.19G212800,
Glyma.19G216400, Glyma.19G216500, Glyma.19G220900, Glyma.19G223800, Glyma.19G226800, Glyma.19G229400, Glyma.19G238700, Glyma.20G014900, Glyma.20G021900, Glyma.20G022400, Glyma.20G028200, Glyma.20G031000, Glyma.20G032900, Glyma.20G043400, Glyma.20G048800, Glyma.20G050400, Glyma.20G051600, Glyma.20G053600, Glyma.20G054500, Glyma.20G060000, Glyma.20G062500, Glyma.20G065100, Glyma.20G072500, Glyma.20G084400, Glyma.20G088400,
Glyma.20G113100, Glyma.20G114400, Glyma.20G116400, Glyma.20G118700, Glyma.20G126100, Glyma.20G143000, Glyma.20G154300, Glyma.20G155000, Glyma.20G159600, Glyma.20G159700, Glyma.20G164600, Glyma.20G166900, Glyma.20G171900, Glyma.20G173700, Glyma.20G176100, Glyma.20G178800, Glyma.20G189600, Glyma.20G196900, Glyma.20G225400, Glyma.20G230800, Glyma.20G241600, Glyma.20G246600, Glyma.U001700, Glyma.U019400, Glyma.U025500,
Glyma.U026900, Glyma.U032400, Glyma.U033700, Glyma.U039900

Regulon: Glyma.08G218600 targets
